Organism: Pseudomonas agarici. Proteins placed by automatic annotation (unreviewed entries).

Sub-pathway: L-glutamate from L-proline
Step 2 of 2: L-glutamate gamma-semialdehyde dehydrogenase (EC 1.2.1.88); proline dehydrogenase (EC 1.5.5.2). Genes: putA (AWM79_19945, A0A0X1T5T1)
  L-glutamate 5-semialdehyde + NAD(+) + H2O = L-glutamate + NADH + 2 H(+) [RHEA:30235]
  L-proline + a quinone = (S)-1-pyrroline-5-carboxylate + a quinol + H(+) [RHEA:23784]

Pathway: L-proline degradation into L-glutamate (amino-acid degradation) in Pseudomonas agarici.
